KDO(2)-lipid A biosynthesis in Ramlibacter lithotrophicus

Class: Glycolipid biosynthesis. Proteins placed by automatic annotation (unreviewed entries).

Other members. Genes: acpP (RAMLITH_24450, A0A7X6DKP8)
